Pathway: Relaxin signaling pathway - Monodelphis domestica (gray short-tailed opossum)
KEGG pathway mdo04926
Organism: Monodelphis domestica (gray short-tailed opossum) (Eukaryotes > Animals > Mammals > Didelphimorphia)
Derived from the reference map by orthology, which does not show that the pathway is active here.
Class: Organismal Systems > Endocrine system

Human relaxin-2 ("relaxin"), originally identified as a peptidic hormone of pregnancy, is now known to exert a range of pleiotropic effects including vasodilatory, anti-fibrotic and angiogenic effects in both males and females. It belongs to the so-called relaxin peptide family which includes the insulin-like peptides INSL3 and INSL5, and relaxin-3 (H3) as well as relaxin. INSL3 has clearly defined specialist roles in male and female reproduction, relaxin-3 is primarily a neuropeptide involved in stress and metabolic control, and INSL5 is widely distributed particularly in the gastrointestinal tract. These members of relaxin peptide family exert such effects binding to different kinds of receptors, classified as relaxin family peptide (RXFP) receptors: RXFP1, RXFP2, RXFP3, and RXFP4. These G protein-coupled receptors predominantly bind relaxin, INSL3, relaxin-3, and INSL-5, respectively. RXFP1 activates a wide spectrum of signaling pathways to generate second messengers that include cAMP and nitric oxide, whereas RXFP2 activates a subset of these pathways. Both RXFP3 and RXFP4 inhibit cAMP production, and RXFP3 activate MAP kinases.

Interactions and regulation (reference wiring, genes placed by orthology)
- Key: -> activation, -| inhibition, => induced expression, =| repressed expression, --- binding, -+- dissociation, ..> indirect effect, -/- lost interaction, ... state change.
- RFLB -> RXFP1
- RXFP1 --- GNAO1; GNAS/100029582 [GNAS]; GNAI1/GNAI3/GNAI2
- GNAO1 -| ADCY5
- GNAO1 --- GNB1 group (GNB1, GNB2, GNB3, GNB4, GNB5, GNG3, GNG4, GNG5, GNG7, GNG8, GNG10, GNG12, GNG14, GNG13, GNGT2)
- ADCY5 -> 3',5'-Cyclic AMP
- 3',5'-Cyclic AMP -> PRKACB/PRKACA/100032298 [PKA]
- PRKACB/PRKACA/100032298 [PKA] -> CREB1 group (CREB1, ATF2, ATF4, CREB3L2, CREB3L4, CREB3L3, CREB3L1, CREB3, CREB5, ATF6B); NFKBIA (phosphorylation)
- CREB1 group => VEGFA group (VEGFA, VEGFB, VEGFD, VEGFC)
- NFKBIA -+- NFKB1/RELA
- NFKB1/RELA => VEGFA group; NOS2; MMP2/MMP9
- GNB1 group -> PIK3CA group (PIK3CA, PIK3CB, PIK3CD, PIK3R1, PIK3R2, PIK3R3)
- PIK3CA group -> Phosphatidylinositol-3,4,5-trisphosphate
- PIK3CA group -> RAF1 (indirect effect)
- Phosphatidylinositol-3,4,5-trisphosphate -> AKT2/AKT1/AKT3; PRKCZ group (PRKCZ, 100020001 [PRKCZ], 100020306 [PRKCZ], 103103873 [PRKCZ], 100617582 [PRKCZ])
- PRKCZ group -> ADCY5 (indirect effect)
- AKT2/AKT1/AKT3 -> NOS3 (phosphorylation)
- NOS3 -> Nitric oxide
- Nitric oxide => MMP1; MMP9; MMP2; MMP13 (indirect effect)
- Nitric oxide -| SMAD2
- SMAD2 => ACTA2/100017854 [ACTA2]; COL1A1 group (COL1A1, COL1A2, COL3A1, COL4A1, COL4A4, COL4A2, COL4A5, COL4A3)
- RAF1 -> MAP2K1/MAP2K2 (phosphorylation)
- MAP2K1/MAP2K2 -> MAPK1/MAPK3 (phosphorylation)
- MAPK1/MAPK3 => VEGFA group; MMP2/MMP9; NOS1 (indirect effect)
- GNAS/100029582 [GNAS] -> ADCY5
- GNAS/100029582 [GNAS] --- GNB1 group
- GNAI1/GNAI3/GNAI2 --- GNB1 group
- MMP2 -> EDN1
- EDN1 -> EDNRB
- EDNRB --- GNAO1; GNAI1/GNAI3/GNAI2
- MMP9 -> EDN1
- NOS1 -> Nitric oxide
- NOS2 -> Nitric oxide
- TGFB1 -> the complex of TGFBR1 + TGFBR2
- the complex of TGFBR1 + TGFBR2 -> SMAD2
- RFLB -> RXFP2
- RXFP2 --- GNAO1; GNAS/100029582 [GNAS]
- GNAO1 -| ADCY1 group (ADCY1, ADCY2, ADCY3, ADCY4, ADCY5, ADCY7, ADCY8, ADCY9)
- ADCY1 group -> 3',5'-Cyclic AMP
- GNAS/100029582 [GNAS] -> ADCY1 group
- INSL3 -> RXFP2
- RLN3 -> RXFP3/100026436 [RXFP3]
- RXFP3/100026436 [RXFP3] --- GNAO1; GNAI1/GNAI3/GNAI2; ARRB1/ARRB2/100014847 [ARRB]
- RXFP3/100026436 [RXFP3] -> EGFR (indirect effect)
- GNB1 group -> PLCB4 group (PLCB4, PLCB1, PLCB2, PLCB3)
- PLCB4 group -> PRKCA (indirect effect)
- PRKCA -> NFKBIA (indirect effect)
- PRKCA -> MAP2K4/MAP2K7; HRAS group (HRAS, KRAS, NRAS, 100022523 [NRAS])
- HRAS group -> RAF1
- MAPK1/MAPK3 -> JUN/FOS
- MAP2K4/MAP2K7 -> MAPK12 group (MAPK12, MAPK11, MAPK14, MAPK13); MAPK9/MAPK10 (phosphorylation)
- MAPK9/MAPK10 -> JUN/FOS (phosphorylation)
- MAPK12 group -> JUN/FOS (phosphorylation)
- PIK3CA group -> SRC
- SRC -> SHC1/SHC3/SHC4
- SHC1/SHC3/SHC4 -> SOS1/SOS2
- SOS1/SOS2 -> HRAS group
- GNAI1/GNAI3/GNAI2 -| ADCY1 group
- EGFR -> GRB2
- GRB2 -> SHC1/SHC3/SHC4
- INSL5 -> RXFP4
- RXFP4 --- GNAO1; GNAI1/GNAI3/GNAI2; GNA15
- GNA15 -> PLCB4 group
- PLCB4 group -> D-myo-Inositol 1,4,5-trisphosphate; Diacylglycerol

Genes
- RFLB (100017963): relaxin family locus [K21998]
- RXFP1 (100023453): relaxin/insulin like family peptide receptor 1 [K04306]
- GNAO1 (100015137): G protein subunit alpha o1 [K04534]
- GNAI1 (100013052): G protein subunit alpha i1 [K04630]
- GNAI3 (100030095): G protein subunit alpha i3 [K04630]
- GNAI2 (100032986): G protein subunit alpha i2 [K04630]
- GNAS (100021523): GNAS complex locus [K04632]
- 100029582: guanine nucleotide-binding protein G(s) subunit alpha [K04632]
- GNB1 (100010736): G protein subunit beta 1 [K04536]
- GNB2 (100017392): G protein subunit beta 2 [K04537]
- GNB3 (100013759): G protein subunit beta 3 [K07825]
- GNB4 (100013546): G protein subunit beta 4 [K04538]
- GNB5 (100031383): G protein subunit beta 5 [K04539]
- GNG3 (100010452): G protein subunit gamma 3 [K04540]
- GNG4 (100021132): G protein subunit gamma 4 [K04541]
- GNG5 (100011015): G protein subunit gamma 5 [K04542]
- GNG7 (100014687): G protein subunit gamma 7 [K04543]
- GNG8 (100016961): G protein subunit gamma 8 [K04544]
- GNG10 (100018189): G protein subunit gamma 10 [K04545]
- GNG12 (100016914): G protein subunit gamma 12 [K04347]
- GNG14 (100010184): guanine nucleotide-binding protein G(I)/G(S)/G(O) subunit gamma-7-like [K04347]
- GNG13 (100017439): G protein subunit gamma 13 [K04547]
- GNGT2 (100018838): G protein subunit gamma transducin 2 [K04549]
- ADCY5 (100019274): adenylate cyclase 5 [K08045; EC 4.6.1.1]
- PRKACB (100011211): protein kinase cAMP-activated catalytic subunit beta [K04345; EC 2.7.11.11]
- PRKACA (100026861): protein kinase cAMP-activated catalytic subunit alpha [K04345; EC 2.7.11.11]
- 100032298: cAMP-dependent protein kinase catalytic subunit alpha [K04345; EC 2.7.11.11]
- CREB1 (100014049): cAMP responsive element binding protein 1 [K05870]
- ATF2 (100025939): activating transcription factor 2 [K04450]
- ATF4 (100012224): activating transcription factor 4 [K04374]
- CREB3L2 (100017208): cAMP responsive element binding protein 3 like 2 [K09048]
- CREB3L4 (100020067): cAMP responsive element binding protein 3 like 4 [K09048]
- CREB3L3 (100022547): cAMP responsive element binding protein 3 like 3 [K09048]
- CREB3L1 (100015046): cAMP responsive element binding protein 3 like 1 [K09048]
- CREB3 (103104366): cAMP responsive element binding protein 3 [K09048]
- CREB5 (100032634): cAMP responsive element binding protein 5 [K09047]
- ATF6B (100025603): activating transcription factor 6 beta [K09049]
- VEGFA (100012132): vascular endothelial growth factor [K05448]
- VEGFB (100028411): vascular endothelial growth factor [K16858]
- VEGFD (100031803): vascular endothelial growth factor [K05449]
- VEGFC (100013301): vascular endothelial growth factor [K05449]
- NFKBIA (100011769): NFKB inhibitor alpha [K04734]
- NFKB1 (100014446): nuclear factor kappa [K02580]
- RELA (100030053): RELA proto-oncogene, NF-kB subunit [K04735]
- NOS2 (100024271): nitric oxide synthase 2 [K13241; EC 1.14.13.39]
- PIK3CA (100010412): phosphatidylinositol-4,5-bisphosphate 3-kinase catalytic subunit alpha [K00922; EC 2.7.1.153]
- PIK3CB (100017332): phosphatidylinositol-4,5-bisphosphate 3-kinase catalytic subunit beta [K00922; EC 2.7.1.153]
- PIK3CD (100024769): phosphatidylinositol-4,5-bisphosphate 3-kinase catalytic subunit delta [K00922; EC 2.7.1.153]
- PIK3R1 (100019317): phosphoinositide-3-kinase regulatory subunit 1 [K02649]
- PIK3R2 (100032726): phosphoinositide-3-kinase regulatory subunit 2 [K02649]
- PIK3R3 (100616957): phosphoinositide-3-kinase regulatory subunit 3 [K02649]
- 100020001: protein kinase [K18952; EC 2.7.11.13]
- PRKCZ (100030202): protein kinase [K18952; EC 2.7.11.13]
- 100020306: protein kinase [K18952; EC 2.7.11.13]
- 103103873: mucin-16-like [K18952; EC 2.7.11.13]
- 100617582: protein kinase [K18952; EC 2.7.11.13]
- RAF1 (100015410): Raf-1 proto-oncogene, serine/threonine kinase [K04366; EC 2.7.11.1]
- MAP2K1 (100018410): mitogen-activated protein kinase kinase 1 [K04368; EC 2.7.12.2]
- MAP2K2 (100018044): mitogen-activated protein kinase kinase 2 [K04369; EC 2.7.12.2]
- MAPK1 (100028096): mitogen-activated protein kinase 1 [K04371; EC 2.7.11.24]
- MAPK3 (100012916): mitogen-activated protein kinase 3 [K04371; EC 2.7.11.24]
- MMP2 (100020585): matrix metallopeptidase 2 [K01398; EC 3.4.24.24]
- MMP9 (100022144): matrix metallopeptidase 9 [K01403; EC 3.4.24.35]
- AKT2 (100014564): AKT serine/threonine kinase 2 [K04456; EC 2.7.11.1]
- AKT1 (100019947): AKT serine/threonine kinase 1 [K04456; EC 2.7.11.1]
- AKT3 (100027373): AKT serine/threonine kinase 3 [K04456; EC 2.7.11.1]
- NOS3 (100018035): nitric oxide synthase 3 [K13242; EC 1.14.13.39]
- NOS1 (100013712): nitric oxide synthase 1 [K13240; EC 1.14.13.39]
- EDN1 (100026601): endothelin 1 [K16366]
- EDNRB (100013240): endothelin receptor type [K04198]
- MMP1 (100012472): interstitial collagenase [K01388; EC 3.4.24.7]
- MMP13 (100012553): matrix metallopeptidase 13 [K07994; EC 3.4.24.-]
- TGFB1 (100019183): transforming growth factor beta 1 [K13375]
- TGFBR1 (100011507): transforming growth factor beta receptor 1 [K04674; EC 2.7.11.30]
- TGFBR2 (100031897): transforming growth factor beta receptor 2 [K04388; EC 2.7.11.30]
- SMAD2 (100014493): SMAD family member 2 [K04500]
- ACTA2 (100012397): actin, alpha 2, smooth muscle, aorta [K12313]
- 100017854: actin-like [K12313]
- COL1A1 (100019354): collagen type I alpha 1 chain [K06236]
- COL1A2 (100032285): collagen alpha-2(I) chain-like [K06236]
- COL3A1 (100028423): collagen type III alpha 1 chain [K19720]
- COL4A1 (100023705): collagen type IV alpha 1 chain [K06237]
- COL4A4 (100021728): collagen type IV alpha 4 chain [K06237]
- COL4A2 (100023678): collagen type IV alpha 2 chain [K06237]
- COL4A5 (100025514): collagen alpha-5(IV) chain [K06237]
- COL4A3 (100021663): collagen type IV alpha 3 chain [K06237]
- INSL3 (103097456): insulin like 3 [K21999]
- RXFP2 (100026442): relaxin/insulin like family peptide receptor 2 [K04307]
- RLN3 (100027059): relaxin 3 [K22000]
- 100026436: relaxin-3 receptor 1-like [K08397]
- RXFP3 (103102289): relaxin/insulin like family peptide receptor 3 [K08397]
- ADCY1 (100030463): adenylate cyclase 1 [K08041; EC 4.6.1.1]
- ADCY2 (100013164): adenylate cyclase 2 [K08042; EC 4.6.1.1]
- ADCY3 (100025332): adenylate cyclase 3 [K08043; EC 4.6.1.1]
- ADCY4 (100030872): adenylate cyclase 4 [K08044; EC 4.6.1.1]
- ADCY7 (100013823): adenylate cyclase 7 [K08047; EC 4.6.1.1]
- ADCY8 (100026554): adenylate cyclase 8 [K08048; EC 4.6.1.1]
- ADCY9 (100013831): adenylate cyclase 9 [K08049; EC 4.6.1.1]
- PLCB4 (100033281): phospholipase [K05858; EC 3.1.4.11]
- PLCB1 (100031660): phospholipase [K05858; EC 3.1.4.11]
- PLCB2 (100031869): phospholipase [K05858; EC 3.1.4.11]
- PLCB3 (100031263): phospholipase [K05858; EC 3.1.4.11]
- PRKCA (100024674): protein kinase [K02677; EC 2.7.11.13]
- MAP2K4 (100019828): mitogen-activated protein kinase kinase 4 [K04430; EC 2.7.12.2]
- MAP2K7 (100026752): mitogen-activated protein kinase kinase 7 [K04431; EC 2.7.12.2]
- MAPK12 (100010279): mitogen-activated protein kinase 12 [K04441; EC 2.7.11.24]
- MAPK11 (100010891): mitogen-activated protein kinase 11 [K04441; EC 2.7.11.24]
- MAPK14 (100026324): mitogen-activated protein kinase 14 [K04441; EC 2.7.11.24]
- MAPK13 (100028821): mitogen-activated protein kinase 13 [K04441; EC 2.7.11.24]
- MAPK9 (100028089): mitogen-activated protein kinase 9 [K04440; EC 2.7.11.24]
- MAPK10 (100618895): mitogen-activated protein kinase 10 [K04440; EC 2.7.11.24]
- JUN (100018774): Jun proto-oncogene, AP-1 transcription factor subunit [K04448]
- FOS (100018285): Fos proto-oncogene, AP-1 transcription factor subunit [K04379]
- HRAS (100032921): HRas proto-oncogene, GTPase [K02833]
- KRAS (554186): KRAS proto-oncogene, GTPase [K07827]
- NRAS (554197): neuroblastoma RAS viral oncogene homolog [K07828]
- 100022523: GTPase NRas-like [K07828]
- SRC (100029391): SRC proto-oncogene, non-receptor tyrosine kinase [K05704; EC 2.7.10.2]
- SHC1 (100016090): SHC adaptor protein 1 [K06279]
- SHC3 (100024603): SHC adaptor protein 3 [K06279, K17448]
- SHC4 (100031128): SHC adaptor protein 4 [K06279, K17449]
- SOS1 (100618058): SOS Ras/Rac guanine nucleotide exchange factor 1 [K03099]
- SOS2 (100029256): SOS Ras/Rho guanine nucleotide exchange factor 2 [K03099]
- ARRB1 (100012179): arrestin beta 1 [K04439]
- ARRB2 (100016052): arrestin beta 2 [K04439]
- 100014847: beta-arrestin-2-like [K04439]
- EGFR (100029625): epidermal growth factor receptor [K04361; EC 2.7.10.1]
- GRB2 (100022894): growth factor receptor bound protein 2 [K04364]
- INSL5 (103103525): insulin like 5 [K22001]
- RXFP4 (103097487): relaxin/insulin like family peptide receptor 4 [K08398]
- GNA15 (100009799): G protein subunit alpha 15 [K04637]

Compounds on the reference map, across all species
Calcium cation; Diacylglycerol; Nitric oxide; 3',5'-Cyclic AMP; D-myo-Inositol 1,4,5-trisphosphate; Phosphatidylinositol-3,4,5-trisphosphate

Related pathways
- MAPK signaling pathway; Calcium signaling pathway; cAMP signaling pathway; NF-kappa B signaling pathway; PI3K-Akt signaling pathway; Vascular smooth muscle contraction; TGF-beta signaling pathway; VEGF signaling pathway
